# C5-Branched dibasic acid metabolism - Lonsdalea britannica
KEGG pathway lbq00660
Organism: Lonsdalea britannica (Prokaryotes > Bacteria > Enterobacteria > Lonsdalea)
Derived from the reference map by orthology, which does not show that the pathway is active here.
Class: Metabolism > Carbohydrate metabolism

[Isoleucine biosynthesis, pyruvate => 2-oxobutanoate (module M00535, partly present)]
1. Pyruvate => (R)-2-Methylmalate. Reaction R07399. No gene is listed for this step.
2. (R)-2-Methylmalate <=> 2-Methylmaleate. (R)-2-Methylmalate <=> 2-Methylmaleate + H2O (R03896, EC 4.2.1.35). Catalysed by 3-isopropylmalate/(R)-2-methylmalate dehydratase large subunit: leuC (CKQ53_02505); 3-isopropylmalate/(R)-2-methylmalate dehydratase small subunit: leuD (CKQ53_02510).
3. 2-Methylmaleate <=> D-erythro-3-Methylmalate. 2-Methylmaleate + H2O <=> D-erythro-3-Methylmalate (R03898, EC 4.2.1.35). Catalysed by 3-isopropylmalate/(R)-2-methylmalate dehydratase large subunit: leuC; 3-isopropylmalate/(R)-2-methylmalate dehydratase small subunit: leuD.
4. D-erythro-3-Methylmalate <=> 2-Oxobutanoate. 2-Oxobutanoate + CO2 + NADH + H+ <=> D-erythro-3-Methylmalate + NAD+ (R00994, EC 1.1.1.85). Catalysed by 3-isopropylmalate dehydrogenase: leuB (CKQ53_02500).

[Further reactions]
Pyruvate => Parapyruvate. Parapyruvate <=> 2 Pyruvate (R00008, EC 4.1.3.17). Catalysed by 4-hydroxy-4-methyl-2-oxoglutarate aldolase: CKQ53_11565.
Pyruvate => (S)-2-Acetolactate. (S)-2-Acetolactate + CO2 <=> 2 Pyruvate (R00226, EC 2.2.1.6). Catalysed by acetolactate synthase I/II/III large subunit: ilvB (CKQ53_02560), CKQ53_04270, CKQ53_08105, CKQ53_16155; acetolactate synthase I/III small subunit: CKQ53_02565; acetolactate synthase II small subunit: CKQ53_04265.
(S)-2-Acetolactate => (R)-Acetoin. (S)-2-Acetolactate <=> (R)-Acetoin + CO2 (R02948, EC 4.1.1.5). Catalysed by acetolactate decarboxylase: budA (CKQ53_08100).
Itaconate <=> Itaconyl-CoA. ATP + Itaconate + CoA <=> ADP + Orthophosphate + Itaconyl-CoA (R02404, EC 6.2.1.5). Catalysed by succinyl-CoA synthetase alpha subunit: CKQ53_10575; succinyl-CoA synthetase beta subunit: CKQ53_10570.
